Paenibacillus sp. PAMC21692
===========================

Carbohydrate-active enzymes of this genome, by CAZy family (locus or protein name [GenBank protein]).
Taxonomy ID: 2762320
Lineage: cellular organisms; Bacteria; Bacillati; Bacillota; Bacilli; Caryophanales; Paenibacillaceae; Paenibacillus; unclassified Paenibacillus
Glycoside Hydrolases (GH) in 276 proteins; GlycosylTransferases (GT) in 52 proteins; Polysaccharide Lyases (PL) in 34 proteins; Carbohydrate Esterases (CE) in 30 proteins; Carbohydrate-Binding Modules (CBM) in 115 proteins

GH2
  H7F31_25430 [QNK55904.1]
  H7F31_24630 [QNK55753.1]
  H7F31_16945 [QNK54370.1]
  H7F31_19905 [QNK54904.1]
  H7F31_16380 [QNK60662.1]
  H7F31_12890 [QNK59671.1]
  H7F31_11485 [QNK59442.1]
  H7F31_30875 [QNK56867.1]
  H7F31_31300 [QNK56944.1]
  H7F31_28865 [QNK56508.1]
  H7F31_33320 [QNK57300.1]
  H7F31_33735 [QNK57375.1]
  H7F31_12040 [QNK59520.1]
  H7F31_32965 [QNK57235.1]
  H7F31_11730 [QNK59485.1]
  H7F31_08185 [QNK58836.1]
GH3
  H7F31_25960 [QNK55997.1]
  H7F31_24100 (NagZ) [QNK55661.1]
  H7F31_28315 [QNK56408.1]
  H7F31_00850 [QNK57563.1]
  H7F31_15685 [QNK60172.1]
GH4
  H7F31_24000 [QNK55643.1]
  H7F31_16365 (MelA) [QNK60298.1]
  H7F31_15325 [QNK60110.1]
  H7F31_29575 [QNK56636.1]
  H7F31_01445 [QNK57665.1]
  H7F31_04745 [QNK58252.1]
  H7F31_02095 [QNK57780.1]
GH5
  H7F31_20700 [QNK55040.1]
  H7F31_28140 [QNK60866.1]
GH8
  H7F31_19620 [QNK54850.1]
GH9
  H7F31_31235 [QNK56931.1]
GH9+CBM66
  H7F31_08140 [QNK58828.1]
GH10
  H7F31_25405 [QNK55899.1]
GH15
  H7F31_23145 [QNK55488.1]
GH16
  H7F31_15615 [QNK60159.1]
GH16+GH16+CBM16
  H7F31_14465 [QNK59957.1]
GH18
  H7F31_21905 [QNK55259.1]
  H7F31_11850 [QNK59506.1]
  H7F31_08560 [QNK60528.1]
  H7F31_07950 [QNK58796.1]
  H7F31_12220 [QNK59551.1]
GH20
  H7F31_11065 [QNK59368.1]
  H7F31_01010 [QNK57592.1]
GH23
  H7F31_25715 [QNK55949.1]
  H7F31_17530 [QNK60687.1]
GH26
  H7F31_04765 [QNK58256.1]
  H7F31_09675 [QNK59103.1]
GH26+CBM96
  H7F31_02805 [QNK57914.1]
GH28
  H7F31_02260 [QNK57811.1]
  H7F31_31970 [QNK57056.1]
  H7F31_05780 [QNK58431.1]
  H7F31_31950 [QNK57052.1]
  H7F31_31965 [QNK57055.1]
GH29
  H7F31_20710 [QNK55042.1]
  H7F31_20610 [QNK55024.1]
  H7F31_20960 [QNK55090.1]
  H7F31_25260 [QNK55873.1]
  H7F31_06260 [QNK60490.1]
  H7F31_25020 [QNK60811.1]
  H7F31_32640 [QNK57176.1]
GH30
  H7F31_25355 [QNK55890.1]
GH31
  H7F31_33025 [QNK57247.1]
  H7F31_12500 [QNK59600.1]
  H7F31_28325 (YicI) [QNK56410.1]
  H7F31_01640 [QNK57697.1]
  H7F31_01255 [QNK57634.1]
GH31+CBM35+CBM35+CBM61
  H7F31_08060 [QNK60517.1]
GH32
  H7F31_01645 [QNK57698.1]
GH33
  H7F31_25140 [QNK55851.1]
  H7F31_10390 [QNK59241.1]
  H7F31_08835 [QNK58952.1]
GH35
  H7F31_20605 [QNK55023.1]
  H7F31_16250 [QNK60278.1]
  H7F31_06265 [QNK58523.1]
GH36
  H7F31_20685 [QNK55037.1]
  H7F31_28445 [QNK56431.1]
  H7F31_11240 [QNK59398.1]
  H7F31_10610 [QNK59282.1]
GH38
  H7F31_17290 [QNK54428.1]
  H7F31_17355 [QNK54440.1]
  H7F31_26720 [QNK56127.1]
  H7F31_26825 [QNK56148.1]
  H7F31_20250 [QNK54964.1]
  H7F31_25435 [QNK55905.1]
  H7F31_17325 [QNK54434.1]
  H7F31_08310 [QNK58859.1]
  H7F31_32960 [QNK60966.1]
  H7F31_14570 [QNK59976.1]
  H7F31_33080 [QNK57256.1]
  H7F31_33085 [QNK57257.1]
  H7F31_10830 [QNK59325.1]
  H7F31_07750 [QNK58761.1]
GH39
  H7F31_11295 [QNK59408.1]
GH42
  H7F31_24570 [QNK55745.1]
  H7F31_27855 [QNK56324.1]
  H7F31_28785 [QNK56493.1]
  H7F31_11455 [QNK59437.1]
  H7F31_02105 [QNK57782.1]
  H7F31_16395 [QNK60303.1]
GH43
  H7F31_25115 [QNK55846.1]
  H7F31_24260 [QNK55688.1]
  H7F31_04845 (fragment) [QNK58268.1]
  H7F31_15170 [QNK60086.1]
  H7F31_05155 [QNK58325.1]
  H7F31_30645 [QNK56827.1]
  H7F31_06935 [QNK58629.1]
GH43+CBM35
  H7F31_11385 [QNK59423.1]
GH43+CBM91
  H7F31_13225 [QNK59729.1]
GH43+CBMnc
  H7F31_30625 [QNK56823.1]
GH51
  H7F31_26380 [QNK56062.1]
  H7F31_24045 [QNK55650.1]
  H7F31_12330 [QNK59572.1]
  H7F31_05135 [QNK58321.1]
  H7F31_08180 [QNK58835.1]
  H7F31_05140 [QNK58322.1]
GH59
  H7F31_08025 [QNK58810.1]
  H7F31_09960 [QNK59157.1]
GH66
  H7F31_14600 [QNK59981.1]
GH66+CBM35+CBM35
  H7F31_08090 [QNK58819.1]
GH73
  H7F31_18625 [QNK54668.1]
GH76
  H7F31_09180 (fragment) [QNK59013.1]
GH78
  H7F31_19800 [QNK54884.1]
  H7F31_24625 [QNK55752.1]
  H7F31_33685 [QNK57365.1]
  H7F31_15345 [QNK60114.1]
  H7F31_29040 [QNK56541.1]
  H7F31_28010 [QNK56353.1]
  H7F31_16520 [QNK60325.1]
  H7F31_16240 [QNK60276.1]
  H7F31_33615 [QNK57352.1]
  H7F31_08815 [QNK58948.1]
  H7F31_32770 [QNK57199.1]
  H7F31_08330 [QNK58863.1]
  H7F31_08625 [QNK58911.1]
GH87
  H7F31_19885 [QNK54900.1]
GH88
  H7F31_17460 [QNK54458.1]
  H7F31_25250 [QNK55871.1]
  H7F31_07825 [QNK60513.1]
  H7F31_10000 [QNK59165.1]
  H7F31_04530 [QNK58216.1]
  H7F31_12070 [QNK59526.1]
  H7F31_10750 [QNK59310.1]
  H7F31_03940 [QNK58113.1]
  H7F31_12465 [QNK59594.1]
  H7F31_03155 [QNK57977.1]
  H7F31_07005 [QNK58641.1]
  H7F31_13215 [QNK59727.1]
GH94
  H7F31_00845 [QNK57562.1]
GH95
  H7F31_25035 [QNK55830.1]
  H7F31_24795 [QNK55783.1]
  H7F31_11350 [QNK60566.1]
  H7F31_07965 [QNK58799.1]
  H7F31_27890 [QNK56330.1]
  H7F31_30520 [QNK56805.1]
  H7F31_24565 [QNK60803.1]
  H7F31_28320 [QNK56409.1]
GH101+CBMnc
  H7F31_02940 [QNK57940.1]
  H7F31_30555 [QNK56812.1]
GH105
  H7F31_24810 [QNK55786.1]
  H7F31_26875 [QNK56156.1]
  H7F31_07335 [QNK58683.1]
  H7F31_16400 [QNK60304.1]
  H7F31_11370 [QNK60567.1]
  H7F31_12690 [QNK59637.1]
  H7F31_11325 [QNK59414.1]
  H7F31_11345 [QNK59417.1]
  H7F31_07140 [QNK58665.1]
GH106
  H7F31_24590 [QNK55748.1]
  H7F31_06660 [QNK58582.1]
  H7F31_10165 [QNK59197.1]
  H7F31_02945 [QNK57941.1]
  H7F31_11420 [QNK59430.1]
GH106+CBMnc
  H7F31_11185 (fragment) [QNK59388.1]
GH109
  H7F31_20625 [QNK55026.1]
  H7F31_08930 [QNK58969.1]
  H7F31_10215 [QNK59206.1]
GH110
  H7F31_20630 [QNK55027.1]
  H7F31_07895 [QNK58785.1]
  H7F31_31935 [QNK57049.1]
  H7F31_11225 [QNK59395.1]
GH110+CBMnc
  H7F31_29805 [QNK56674.1]
GH116
  H7F31_30075 [QNK56727.1]
  H7F31_11235 [QNK59397.1]
GH117
  H7F31_25025 [QNK55828.1]
  H7F31_12480 [QNK60591.1]
GH123
  H7F31_12110 [QNK60581.1]
  H7F31_15410 (fragment) [QNK60648.1]
GH125
  H7F31_14560 [QNK59974.1]
GH127
  H7F31_13555 [QNK59792.1]
GH129
  H7F31_20690 [QNK55038.1]
GH130
  H7F31_09085 [QNK58995.1]
  H7F31_02620 [QNK57879.1]
  H7F31_15085 [QNK60070.1]
  H7F31_15655 [QNK60166.1]
  H7F31_09070 [QNK58992.1]
GH136
  H7F31_33195 [QNK57279.1]
GH136+GH29
  H7F31_20950 [QNK55088.1]
GH140
  H7F31_26790 [QNK56141.1]
  H7F31_24580 [QNK60804.1]
  H7F31_28450 [QNK56432.1]
  H7F31_31785 [QNK57025.1]
GH140+CBM32+CBM32+CBM32
  H7F31_28460 [QNK56434.1]
GH141
  H7F31_24155 [QNK55672.1]
GH146
  H7F31_13210 [QNK60607.1]
GH151
  H7F31_08820 [QNK58949.1]
  H7F31_15580 [QNK60153.1]
  H7F31_16785 [QNK60374.1]
  H7F31_08920 [QNK58967.1]
  H7F31_28565 [QNK56452.1]
  H7F31_04590 [QNK58226.1]
GH154
  H7F31_10010 [QNK60549.1]
GH156
  H7F31_32050 [QNK57070.1]
GH163
  H7F31_24685 [QNK55763.1]
  H7F31_06705 [QNK58589.1]
  H7F31_06700 [QNK58588.1]
GH163+CBM16
  H7F31_28795 [QNK56495.1]
GH163+CBMnc
  H7F31_02895 [QNK57931.1]
GH167
  H7F31_26890 [QNK56159.1]
GH171
  H7F31_01405 [QNK57658.1]
GH172
  H7F31_07780 [QNK58767.1]
  H7F31_01765 [QNK57722.1]
GH173
  H7F31_31730 [QNK57015.1]
GH173+CBM16
  H7F31_24910 [QNK55806.1]
GH173+CBMnc+CBMnc+CBMnc
  H7F31_31705 [QNK57010.1]
GH185
  H7F31_24690 [QNK55764.1]
GHnc
  H7F31_25465 [QNK55911.1]
  H7F31_10105 [QNK59185.1]
  H7F31_14000 [QNK59876.1]
  H7F31_08915 [QNK58966.1]
  H7F31_16080 [QNK60245.1]
  H7F31_33095 [QNK57259.1]
  H7F31_03000 [QNK57952.1]
  H7F31_10160 [QNK59196.1]
  H7F31_25150 [QNK60812.1]
  H7F31_31710 [QNK57011.1]
  H7F31_15165 [QNK60085.1]
  H7F31_33100 [QNK57260.1]
  H7F31_07145 [QNK60506.1]
  H7F31_10440 [QNK59250.1]
GHnc+CBMnc
  H7F31_05150 [QNK58324.1]
GT2
  H7F31_26120 [QNK56023.1]
  H7F31_23755 [QNK55597.1]
  H7F31_18580 [QNK54659.1]
  H7F31_23760 [QNK55598.1]
  H7F31_21975 [QNK55272.1]
  H7F31_04250 [QNK58168.1]
  H7F31_05410 [QNK58371.1]
  H7F31_13935 [QNK59864.1]
  H7F31_05415 [QNK58372.1]
  H7F31_29005 [QNK56534.1]
  H7F31_02335 [QNK57825.1]
  H7F31_13355 [QNK59755.1]
  H7F31_04265 [QNK58171.1]
  H7F31_14015 [QNK59879.1]
  H7F31_13980 [QNK59872.1]
  H7F31_05390 [QNK58367.1]
GT4
  H7F31_21990 [QNK55274.1]
  H7F31_22005 [QNK55277.1]
  H7F31_21995 [QNK55275.1]
  H7F31_17165 [QNK54408.1]
  H7F31_22305 (BshA) [QNK55334.1]
  H7F31_13975 [QNK59871.1]
  H7F31_13995 [QNK59875.1]
  H7F31_01555 [QNK57683.1]
  H7F31_13990 [QNK59874.1]
  H7F31_13930 [QNK59863.1]
  H7F31_13920 [QNK60614.1]
  H7F31_13350 [QNK59754.1]
GT5
  H7F31_23150 (GlgA) [QNK55489.1]
GT11
  H7F31_04255 [QNK58169.1]
GT26
  H7F31_05230 [QNK58338.1]
GT28
  H7F31_12745 [QNK59646.1]
  H7F31_27350 [QNK56234.1]
  H7F31_31475 [QNK56971.1]
GT32
  H7F31_13945 [QNK59866.1]
GT51
  H7F31_21815 [QNK55243.1]
  H7F31_18330 [QNK54615.1]
  H7F31_25595 [QNK55932.1]
  H7F31_00630 [QNK57524.1]
GT84+GH189+GH94
  H7F31_24385 [QNK55711.1]
GT94
  H7F31_21980 [QNK60761.1]
GT108
  H7F31_09110 [QNK59000.1]
  H7F31_02615 [QNK57878.1]
  H7F31_12250 [QNK59557.1]
GT119
  H7F31_17695 (SpovE) [QNK54503.1]
  H7F31_14875 [QNK60034.1]
  H7F31_18380 (FtsW) [QNK54625.1]
GT122
  H7F31_13940 [QNK59865.1]
GTnc
  H7F31_05405 [QNK58370.1]
  H7F31_04270 [QNK58172.1]
  H7F31_05455 (PseG) [QNK58379.1]
PL1
  H7F31_14040 [QNK59883.1]
PL6
  H7F31_12440 (fragment) [QNK59590.1]
PL8
  H7F31_02815 [QNK57916.1]
  H7F31_12410 (fragment) [QNK59585.1]
  H7F31_02140 [QNK57789.1]
PL8+CBM66+CBM66
  H7F31_25280 [QNK55877.1]
PL8+CBM84
  H7F31_03165 [QNK57979.1]
  H7F31_15860 [QNK60204.1]
PL8+CBM96
  H7F31_06230 [QNK58519.1]
PL8+CBM96+CBM96
  H7F31_28125 [QNK56376.1]
PL11
  H7F31_02470 [QNK57851.1]
PL11+CE12+CE12
  H7F31_16350 [QNK60295.1]
PL12
  H7F31_28780 [QNK56492.1]
  H7F31_07655 [QNK58744.1]
PL12+PL12
  H7F31_29085 [QNK56548.1]
PL15
  H7F31_17255 [QNK60683.1]
  H7F31_07595 [QNK58733.1]
PL17
  H7F31_17250 [QNK54421.1]
  H7F31_20910 (fragment) [QNK55080.1]
PL21
  H7F31_04515 [QNK58213.1]
PL22
  H7F31_17320 (fragment) [QNK54433.1]
  H7F31_11340 [QNK59416.1]
  H7F31_04370 [QNK58190.1]
PL26
  H7F31_02465 [QNK57850.1]
PL37
  H7F31_04525 [QNK58215.1]
  H7F31_32105 [QNK57080.1]
PLnc
  H7F31_02455 (fragment) [QNK57848.1]
  H7F31_27745 [QNK56303.1]
PLnc+CBM84
  H7F31_27675 [QNK56291.1]
CE4
  H7F31_19400 [QNK54809.1]
  H7F31_26310 (PdaA) [QNK56057.1]
  H7F31_22635 [QNK55395.1]
  H7F31_29655 [QNK56651.1]
  H7F31_27145 [QNK60846.1]
  H7F31_29370 [QNK56598.1]
  H7F31_18855 [QNK60708.1]
  H7F31_06290 (PdaB) [QNK58527.1]
  H7F31_15280 [QNK60103.1]
CE7
  H7F31_09955 [QNK59156.1]
  H7F31_30275 [QNK60907.1]
  H7F31_01615 [QNK57693.1]
  H7F31_08095 [QNK58820.1]
CE9
  H7F31_26785 (NagA) [QNK56140.1]
  H7F31_19960 (NagA) [QNK54914.1]
  H7F31_24840 [QNK55792.1]
  H7F31_28800 [QNK56496.1]
  H7F31_14515 (NagA) [QNK59967.1]
  H7F31_09770 [QNK59120.1]
  H7F31_10745 [QNK59309.1]
  H7F31_19850 [QNK60720.1]
  H7F31_15495 (NagA) [QNK60139.1]
CE12
  H7F31_11440 [QNK59434.1]
  H7F31_02430 [QNK57843.1]
CE14
  H7F31_22310 (Bshb1) [QNK55335.1]
  H7F31_15605 [QNK60158.1]
  H7F31_30500 [QNK56801.1]
CE15
  H7F31_07960 [QNK58798.1]
CBM6
  H7F31_10290 [QNK59221.1]
CBM8+CBM8+CBM8+GH44
  H7F31_13025 [QNK59691.1]
CBM9+GH136
  H7F31_20955 [QNK55089.1]
CBM13+CBM13+CBM13+CBM13
  H7F31_02660 [QNK57887.1]
CBM16+CBM16+GH167
  H7F31_28915 [QNK56517.1]
CBM16+CBM32+CBM32+GH136
  H7F31_26730 [QNK56129.1]
CBM16+CBMnc+CBMnc+GH167
  H7F31_29600 [QNK56641.1]
CBM16+GHnc+CBM16+CBM16
  H7F31_33680 (fragment) [QNK57364.1]
CBM22+CBM22+GH10+CBM9
  H7F31_11670 [QNK59475.1]
CBM32
  H7F31_25635 [QNK55938.1]
  H7F31_25540 [QNK55922.1]
  H7F31_11245 [QNK59399.1]
  H7F31_29255 [QNK56580.1]
  H7F31_00255 (fragment) [QNK57467.1]
CBM32+CBM32
  H7F31_25055 [QNK55834.1]
CBM32+CBM32+CBM32+CBM32
  H7F31_31195 [QNK56923.1]
CBM32+CBM32+CBM32+CBM66+CBM66
  H7F31_16180 [QNK60264.1]
CBM32+CBM32+PL6
  H7F31_12475 [QNK59596.1]
CBM32+GH20+CBM32
  H7F31_25640 [QNK55939.1]
CBM32+GH29
  H7F31_32585 [QNK57166.1]
CBM32+GHnc+CBM32+CBM32
  H7F31_33645 (fragment) [QNK57358.1]
CBM32+PL6
  H7F31_12430 [QNK59588.1]
CBM34+GH13
  H7F31_25530 [QNK60818.1]
  H7F31_28085 [QNK56368.1]
CBM48+GH13
  H7F31_23165 (GlgB) [QNK60779.1]
  H7F31_31020 [QNK56893.1]
CBM50
  H7F31_21770 [QNK55236.1]
  H7F31_03410 [QNK58020.1]
  H7F31_00760 [QNK57548.1]
  H7F31_13690 [QNK59818.1]
  H7F31_29055 [QNK56544.1]
  H7F31_27150 [QNK60847.1]
  H7F31_07865 [QNK60514.1]
CBM50+CBM50
  H7F31_22125 [QNK55300.1]
  H7F31_14950 [QNK60046.1]
CBM50+CBM50+GH18
  H7F31_29450 [QNK56613.1]
CBM54
  H7F31_08320 [QNK58861.1]
CBM54+CBMnc+GH163+CBM16+CBMnc
  H7F31_30665 [QNK56831.1]
CBM54+CBMnc+GH163+CBMnc+CBMnc+CBMnc
  H7F31_16150 [QNK60258.1]
CBM54+GHnc+CBM16
  H7F31_08810 [QNK58947.1]
  H7F31_33290 [QNK57295.1]
CBM57
  H7F31_33160 [QNK57272.1]
  H7F31_32985 [QNK57239.1]
CBM66+CBM66+CBM9+GH136
  H7F31_31910 [QNK57044.1]
CBM66+CBM9
  H7F31_31635 [QNK56998.1]
CBM66+GH43
  H7F31_09990 [QNK59163.1]
CBM67+CBMnc+GH78
  H7F31_16235 [QNK60275.1]
CBM67+GH78
  H7F31_24860 [QNK55796.1]
  H7F31_03010 [QNK57954.1]
  H7F31_00245 [QNK57465.1]
  H7F31_24615 [QNK60807.1]
CBM70+PL35+CBM32+CBM70+CBM70
  H7F31_07015 [QNK58643.1]
CBM70+PL8+CBM96
  H7F31_06225 [QNK58518.1]
CBM96
  H7F31_12285 [QNK59564.1]
CBM96+CBM32
  H7F31_26900 [QNK56161.1]
  H7F31_19890 [QNK54901.1]
CBM96+CBM96+GH39+CBMnc
  H7F31_28940 [QNK56522.1]
CBMnc
  H7F31_32150 [QNK57088.1]
CBMnc+CBM108+CBM6
  H7F31_31305 [QNK56945.1]
CBMnc+CBM16+GH167
  H7F31_10565 [QNK59275.1]
CBMnc+CBMnc+CBMnc
  H7F31_11100 [QNK59374.1]
CBMnc+CBMnc+GH101+CBMnc+CBMnc
  H7F31_02980 [QNK57948.1]
CBMnc+CEnc
  H7F31_02810 [QNK57915.1]
CBMnc+GH163
  H7F31_01270 [QNK57637.1]
CBMnc+GH78
  H7F31_10225 [QNK59208.1]
CBMnc+GHnc
  H7F31_32740 [QNK57194.1]
CBMnc+GT39
  H7F31_26125 [QNK56024.1]
CBMnc+PL35+CBM32+CBM96
  H7F31_29305 [QNK56587.1]